A KEGG organism pathway
Organism: Corynebacterium macclintockiae (Prokaryotes > Bacteria > Actinomycetota > Corynebacterium)
The steps and any description are KEGG's general ones. This genome's genes are matched to them by orthology.
Only part of this genome's gene assignments is listed here.

Reaction sequence 1:
1) UDP => dUDP. dUDP + Thioredoxin disulfide + H2O <=> Thioredoxin + UDP (R02018, EC 1.17.4.1). Catalysed by ribonucleoside-diphosphate reductase alpha chain: nrdE (ACMX9P_08235).
2) dUDP <=> dUTP. ATP + dUDP <=> ADP + dUTP (R02331, EC 2.7.4.6). Catalysed by nucleoside-diphosphate kinase: ndk (ACMX9P_07905).
3) dUTP => dUMP. dUTP + H2O <=> dUMP + Diphosphate (R02100, EC 3.6.1.23). Catalysed by dUTP diphosphatase: dut (ACMX9P_05025).
4) dUMP => dTMP. 5,10-Methylenetetrahydrofolate + dUMP + NADPH + H+ <=> Tetrahydrofolate + dTMP + NADP+ (R06613, EC 2.1.1.148). Catalysed by thymidylate synthase (FAD): thyX (ACMX9P_04790).
5) dTMP => dTDP. ATP + dTMP <=> ADP + dTDP (R02094, EC 2.7.4.9). Catalysed by dTMP kinase: ACMX9P_02350.
6) dTDP <=> dTTP. ATP + dTDP <=> ADP + dTTP (R02093, EC 2.7.4.6). Catalysed by nucleoside-diphosphate kinase: ndk.

Reaction sequence 2:
1) ADP => dADP. dADP + Thioredoxin disulfide + H2O <=> Thioredoxin + ADP (R02017, EC 1.17.4.1). Catalysed by ribonucleoside-diphosphate reductase alpha chain: nrdE.
2) dADP => dATP. ATP + dADP <=> ADP + dATP (R01137, EC 2.7.4.6). Catalysed by nucleoside-diphosphate kinase: ndk.
3) New starting compound: GDP => dGDP. dGDP + Thioredoxin disulfide + H2O <=> GDP + Thioredoxin (R02019, EC 1.17.4.1). Catalysed by ribonucleoside-diphosphate reductase alpha chain: nrdE.
4) dGDP => dGTP. ATP + dGDP <=> ADP + dGTP (R01857, EC 2.7.4.6). Catalysed by nucleoside-diphosphate kinase: ndk.
5) New starting compound: CDP => dCDP. dCDP + Thioredoxin disulfide + H2O <=> Thioredoxin + CDP (R02024, EC 1.17.4.1). Catalysed by ribonucleoside-diphosphate reductase alpha chain: nrdE.
6) dCDP <=> dCTP. ATP + dCDP <=> ADP + dCTP (R02326, EC 2.7.4.6). Catalysed by nucleoside-diphosphate kinase: ndk.
7) New starting compound: UDP => dUDP. Reaction R02018 (nrdE), as in step 1 of reaction sequence 1.
8) dUDP <=> dUTP. Reaction R02331 (ndk), as in step 2 of reaction sequence 1.

Reaction sequence 3 (genes listed for only part of it):
1) UMP <=> UDP. ATP + UMP <=> ADP + UDP (R00158, EC 2.7.4.22). Catalysed by uridylate kinase: pyrH (ACMX9P_04585).
2) UDP <=> UTP. ATP + UDP <=> ADP + UTP (R00156, EC 2.7.4.6). Catalysed by nucleoside-diphosphate kinase: ndk.
3) UTP => CTP. Reaction R00571 or R00573.
4) CTP <=> CDP. ATP + CDP <=> ADP + CTP (R00570, EC 2.7.4.6). Catalysed by nucleoside-diphosphate kinase: ndk.

Further reactions:
- L-Glutamine => Carbamoyl phosphate. 2 ATP + L-Glutamine + HCO3- + H2O <=> 2 ADP + Orthophosphate + L-Glutamate + Carbamoyl phosphate (R00575, EC 6.3.5.5). Catalysed by carbamoyl-phosphate synthase large subunit: carB (ACMX9P_05365); carbamoyl-phosphate synthase small subunit: carA (ACMX9P_05360).
- Orotate + 5-Phospho-alpha-D-ribose 1-diphosphate <=> Orotidine 5'-phosphate. Orotidine 5'-phosphate + Diphosphate <=> Orotate + 5-Phospho-alpha-D-ribose 1-diphosphate (R01870, EC 2.4.2.10). Catalysed by orotate phosphoribosyltransferase: pyrE (ACMX9P_09535).
- Orotidine 5'-phosphate => UMP. Orotidine 5'-phosphate <=> UMP + CO2 (R00965, EC 4.1.1.23). Catalysed by orotidine-5'-phosphate decarboxylase: pyrF (ACMX9P_05370).
- Uracil => UMP. UMP + Diphosphate <=> Uracil + 5-Phospho-alpha-D-ribose 1-diphosphate (R00966, EC 2.4.2.9). Catalysed by uracil phosphoribosyltransferase: upp (ACMX9P_02140); pyrimidine operon attenuation protein / uracil phosphoribosyltransferase: pyrR (ACMX9P_05345).
- dUMP => dUDP. ATP + dUMP <=> ADP + dUDP (R02098, EC 2.7.4.9). Catalysed by dTMP kinase: ACMX9P_02350.
- 2'-Deoxy-5-hydroxymethylcytidine-5'-diphosphate => 2'-Deoxy-5-hydroxymethylcytidine-5'-triphosphate. 2'-Deoxy-5-hydroxymethylcytidine-5'-diphosphate + ATP <=> 2'-Deoxy-5-hydroxymethylcytidine-5'-triphosphate + ADP (R00139, EC 2.7.4.6). Catalysed by nucleoside-diphosphate kinase: ndk.
- dCTP => dUTP. dCTP + H2O <=> dUTP + Ammonia (R02325, EC 3.5.4.13). Catalysed by dCTP deaminase: dcd (ACMX9P_09745).

This pathway is Pyrimidine metabolism - Corynebacterium macclintockiae.
KEGG pathway cmal00240
Class: Metabolism > Nucleotide metabolism

Modules complete in this genome:
- Pyrimidine deoxyribonucleotide biosynthesis, UDP => dTTP (M00938)
